L-methionine biosynthesis via salvage pathway in Alitibacter langaaensis DSM 22999

Class: Amino-acid biosynthesis. Proteins placed by automatic annotation (unreviewed entries).

Sub-pathway: S-methyl-5-thio-alpha-D-ribose 1-phosphate from S-methyl-5'-thioadenosine (hydrolase route)
Step 1 of 2: adenosylhomocysteine nucleosidase (EC 3.2.2.9); methylthioadenosine nucleosidase (EC 3.2.2.16). Genes: mtnN (C8D76_11816, A0A2U0SKN7)
  S-methyl-5'-thioadenosine + H2O = 5-(methylsulfanyl)-D-ribose + adenine [RHEA:13617]
  S-adenosyl-L-homocysteine + H2O = S-(5-deoxy-D-ribos-5-yl)-L-homocysteine + adenine [RHEA:17805]
  5'-deoxyadenosine + H2O = 5-deoxy-D-ribose + adenine [RHEA:29859]
